Organism: Eucalyptus grandis
Source: MapMan bin assignment (PLAZA 5.0)

Genes assigned to this bin (1):
- LOC104426569 (probable arabinose 5-phosphate isomerase)

MapMan bin: Cell wall organisation > pectin > rhamnogalacturonan II > biosynthesis > 2-keto-3-deoxymanno-octulosonic acid (KDO) biosynthesis > D-arabinose-5-phosphate isomerase
Identifier: 21.3.3.1.2.1
Parent bin: Cell wall organisation > pectin > rhamnogalacturonan II > biosynthesis > 2-keto-3-deoxymanno-octulosonic acid (KDO) biosynthesis
